# ANXA2
Organism: Equus caballus

Ligands in cell-cell communication lists:
- PLAT: listed by ConnectomeDB2025; inferred from the human pair; PMID 22677557
- PLG (Plasminogen): listed by ConnectomeDB2025; inferred from the human pair; PMID 12724354
- S100A4: listed by ConnectomeDB2025; inferred from the human pair; PMID 15788416, 28669632
- SLPI: listed by ConnectomeDB2025; inferred from the human pair; PMID 15545357, 21641406